MapMan bin: RNA biosynthesis > RNA polymerase II-dependent transcription > transcription co-activation > TFIId complex > component TAF15
Species: Tarenaya hassleriana
Database: MapMan bin assignment (PLAZA 5.0)
Identifier: 15.3.4.2.10
Parent bin: RNA biosynthesis > RNA polymerase II-dependent transcription > transcription co-activation > TFIId complex

Genes assigned to this bin (1):
- THA.LOC104826521
